AGORA2 Escherichia coli ERR2221221: Valine, leucine, and isoleucine metabolism
Organism: Escherichia coli ERR2221221
27 reactions and 22 genes.

- (R)-2,3-Dihydroxy-3-methylpentanoate + Nicotinamide adenine dinucleotide phosphate ⇌ (R)-3-Hydroxy-3-methyl-2-oxopentanoate + proton + Nicotinamide adenine dinucleotide phosphate - reduced in the cytosol. (R)-2,3-Dihydroxy-3-methylpentanoate:NADP+ oxidoreductase (EC 1.1.1.86), encoded by ERR2221221.contigs.RAST.CDS.1184. MetaNetX MNXR83171.
- (S)-2-Aceto-2-hydroxybutanoate ⇌ (R)-3-Hydroxy-3-methyl-2-oxopentanoate in the cytosol. (S)-2-Aceto-2-hydroxybutanoate isomerase (EC 1.1.1.86, 5.4.99.3), encoded by ERR2221221.contigs.RAST.CDS.1184. MetaNetX MNXR76597.
- 2 isobutyryl-CoA(4-) + O2 → 2 2-Methylprop-2-enoyl-CoA + 2 Water in the cytosol. acyl-CoA dehydrogenase (Isobutiryl-CoA) (EC 1.3.8.1), encoded by ERR2221221.contigs.RAST.CDS.2542. MetaNetX MNXR428.
- (R)-2,3-Dihydroxy-3-methylbutanoate → 3-methyl-2-oxobutanoate + Water in the cytosol. dihydroxy-acid dehydratase (2,3-dihydroxy-3-methylbutanoate) (EC 4.2.1.9), encoded by ERR2221221.contigs.RAST.CDS.1187. MetaNetX MNXR68691.
- 3-Carboxy-3-hydroxy-4-methylpentanoate + Coenzyme A + proton ⇌ 3-methyl-2-oxobutanoate + Acetyl-CoA + Water in the cytosol. 3-methyl-2-oxobutanoate synthase (EC 2.3.3.13, 4.1.3.12), encoded by ERR2221221.contigs.RAST.CDS.2093. MetaNetX MNXR3135.
- 2-Oxoglutarate + L-valine ⇌ 3-methyl-2-oxobutanoate + L-glutamate in the cytosol. Valine Transaminase (EC 2.6.1.42, 2.6.1.6), encoded by ERR2221221.contigs.RAST.CDS.1188. KEGG R01214; MetaNetX MNXR96230.
- Pyruvate + L-valine ⇌ 3-methyl-2-oxobutanoate + L-alanine in the cytosol. Valine-pyruvate aminotransferase, reversible (EC 2.6.1.66), encoded by ERR2221221.contigs.RAST.CDS.331. MetaNetX MNXR5342.
- 2-Oxoglutarate + L-isoleucine ⇌ 3-methyl-2-oxopentanoate + L-glutamate in the cytosol. Isoleucine Transaminase (EC 2.6.1.42), encoded by ERR2221221.contigs.RAST.CDS.1188. Rhea 24804; KEGG R02199; MetaNetX MNXR96228.
- 3-methyl-2-oxopentanoate + Coenzyme A + Nicotinamide adenine dinucleotide → 2-methylbutanoyl-CoA(4-) + Carbon dioxide + Nicotinamide adenine dinucleotide - reduced in the cytosol. 2-oxoisovalerate dehydrogenase (acylating; 3-methyl-2-oxopentanoate) (EC 1.2.1.25), no gene assigned. MetaNetX MNXR79602.
- 2 2-methylbutanoyl-CoA(4-) + O2 → 2 2-methylcrotonoyl-CoA(4-) + 2 Water in the cytosol. (S)-2-methylbutanoyl-CoA:oxygen 2,3-oxidoreductase (EC 1.3.8.1), encoded by ERR2221221.contigs.RAST.CDS.2542. MetaNetX MNXR79601.
- 2-Oxoglutarate + L-leucine ⇌ 4-methyl-2-oxopentanoate + L-glutamate in the cytosol. Leucine Transaminase (EC 2.6.1.42, 2.6.1.6, 2.6.1.67), encoded by ERR2221221.contigs.RAST.CDS.1188. Rhea 18324; KEGG R01090; MetaNetX MNXR96229.
- 4-methyl-2-oxopentanoate + Coenzyme A + Nicotinamide adenine dinucleotide ⇌ Carbon dioxide + Isovaleryl-CoA + Nicotinamide adenine dinucleotide - reduced in the cytosol. 2-oxoisovalerate dehydrogenase (acylating; 4-methyl-2-oxopentaoate) (EC 1.2.1.25), no gene assigned. MetaNetX MNXR3955.
- (R)-2,3-Dihydroxy-3-methylpentanoate → 3-methyl-2-oxopentanoate + Water in the cytosol. Dihydroxy-acid dehydratase (2,3-dihydroxy-3-methylpentanoate) (EC 4.2.1.9), encoded by ERR2221221.contigs.RAST.CDS.1187. MetaNetX MNXR79704.
- 3-hydroxy-2-methylpropanoate + Nicotinamide adenine dinucleotide → 2-methyl-3-oxopropanoate + proton + Nicotinamide adenine dinucleotide - reduced in the cytosol. 3 hydroxyisobutyrate dehydrogenase (EC 1.1.1.31), encoded by ERR2221221.contigs.RAST.CDS.4731 or ERR2221221.contigs.RAST.CDS.1097. MetaNetX MNXR2960.
- 3-Carboxy-2-hydroxy-4-methylpentanoate + Nicotinamide adenine dinucleotide ⇌ 3-Carboxy-4-methyl-2-oxopentanoate + proton + Nicotinamide adenine dinucleotide - reduced in the cytosol. 3-isopropylmalate dehydrogenase (EC 1.1.1.85), encoded by ERR2221221.contigs.RAST.CDS.2094. MetaNetX MNXR3132.
- 3-Carboxy-4-methyl-2-oxopentanoate + proton → 4-methyl-2-oxopentanoate + Carbon dioxide in the cytosol. 2-Oxo-4-methyl-3-carboxypentanoate decarboxylation (EC 1.1.1.85), no gene assigned. MetaNetX MNXR3962.
- 3-Carboxy-2-hydroxy-4-methylpentanoate ⇌ 2-Isopropylmaleate + Water in the cytosol. 3-isopropylmalate dehydratase (EC 4.2.1.33), encoded by ERR2221221.contigs.RAST.CDS.2096 or ERR2221221.contigs.RAST.CDS.2095 or (ERR2221221.contigs.RAST.CDS.2095 and ERR2221221.contigs.RAST.CDS.2096). MetaNetX MNXR3134.
- 2-Isopropylmaleate + Water ⇌ 3-Carboxy-3-hydroxy-4-methylpentanoate in the cytosol. 2-isopropylmalate hydratase (EC 4.2.1.33), encoded by ERR2221221.contigs.RAST.CDS.2096 or ERR2221221.contigs.RAST.CDS.2095 or (ERR2221221.contigs.RAST.CDS.2095 and ERR2221221.contigs.RAST.CDS.2096). MetaNetX MNXR3133.
- (R)-2,3-Dihydroxy-3-methylbutanoate + Nicotinamide adenine dinucleotide phosphate ⇌ (S)-2-Acetolactate + proton + Nicotinamide adenine dinucleotide phosphate - reduced in the cytosol. ketol-acid reductoisomerase (2,3-dihydroxy-3-methylbutanoate) (EC 1.1.1.86), encoded by ERR2221221.contigs.RAST.CDS.1184. MetaNetX MNXR69294.
- (S)-2-Acetolactate + Thiamine diphosphate ⇌ Hydroxy ethyl Thiamin diphosphate + Pyruvate in the cytosol. 2-Acetolactate pyruvate-lyase (carboxylating) (EC 2.2.1.6), encoded by (ERR2221221.contigs.RAST.CDS.1189 or ERR2221221.contigs.RAST.CDS.829 or ERR2221221.contigs.RAST.CDS.2088) and (ERR2221221.contigs.RAST.CDS.1190 or ERR2221221.contigs.RAST.CDS.2089 or ERR2221221.contigs.RAST.CDS.828). MetaNetX MNXR70454.
- 2-Oxobutanoate + Hydroxy ethyl Thiamin diphosphate ⇌ (S)-2-Aceto-2-hydroxybutanoate + Thiamine diphosphate in the cytosol. (S)-2-Aceto-2-hydroxybutanoate pyruvate-lyase (carboxylating) (EC 2.2.1.6), encoded by (ERR2221221.contigs.RAST.CDS.828 or ERR2221221.contigs.RAST.CDS.1190 or ERR2221221.contigs.RAST.CDS.2089) and (ERR2221221.contigs.RAST.CDS.2088 or ERR2221221.contigs.RAST.CDS.1189 or ERR2221221.contigs.RAST.CDS.829). MetaNetX MNXR79679.
- proton + Pyruvate + Thiamine diphosphate → Carbon dioxide + Hydroxy ethyl Thiamin diphosphate in the cytosol. pyruvatethiamin diphosphate acetaldehydetransferase (EC 2.2.1.6), encoded by ((ERR2221221.contigs.RAST.CDS.2088 or ERR2221221.contigs.RAST.CDS.1189 or ERR2221221.contigs.RAST.CDS.829) and (ERR2221221.contigs.RAST.CDS.828 or ERR2221221.contigs.RAST.CDS.1190 or ERR2221221.contigs.RAST.CDS.2089)) or ERR2221221.contigs.RAST.CDS.2053. MetaNetX MNXR73600.
- S-Acetyldihydrolipoamide + Thiamine diphosphate → Hydroxy ethyl Thiamin diphosphate + lipoamide in the cytosol. Lipoamide synthase (EC 1.2.4.1), encoded by ERR2221221.contigs.RAST.CDS.2053. MetaNetX MNXR79609.
- (S)-2-Acetolactate ⇌ 2-Oxo-3-hydroxyisovalerate in the cytosol. (S)-2-Acetolactate isomerase (EC 5.4.99.3, 1.1.1.86), encoded by ERR2221221.contigs.RAST.CDS.1184. MetaNetX MNXR74397.
- (R)-2,3-Dihydroxy-3-methylbutanoate + Nicotinamide adenine dinucleotide phosphate ⇌ 2-Oxo-3-hydroxyisovalerate + proton + Nicotinamide adenine dinucleotide phosphate - reduced in the cytosol. ketol-acid reductoisomerase (2,3-dihydroxy-3-methylbutanoate) (EC 1.1.1.86), encoded by ERR2221221.contigs.RAST.CDS.1184. MetaNetX MNXR74267.
- 2-methylacetoacetyl-CoA(4-) + Coenzyme A → Acetyl-CoA + Propanoyl-CoA in the cytosol. 2-Methylacetyl-CoA thiolase (EC 2.3.1.16), encoded by ERR2221221.contigs.RAST.CDS.4732 or ERR2221221.contigs.RAST.CDS.1098 or ERR2221221.contigs.RAST.CDS.4606. MetaNetX MNXR342.
- Coenzyme A + Nicotinamide adenine dinucleotide + Propanal → proton + Nicotinamide adenine dinucleotide - reduced + Propanoyl-CoA in the cytosol. methylmalonate-semialdehyde dehydrogenase (propanol) (EC 1.2.1.27), encoded by ERR2221221.contigs.RAST.CDS.4384. MetaNetX MNXR3606.